FMN biosynthesis in Piscibacillus halophilus

Class: Cofactor biosynthesis. Proteins placed by automatic annotation (unreviewed entries).

Sub-pathway: FMN from riboflavin (ATP route)
Step 1 of 1: riboflavin kinase (EC 2.7.1.26); FAD synthase (EC 2.7.7.2). Genes: SAMN05216362_101180 (A0A1H8Z2E8)
  riboflavin + ATP = FMN + ADP + H(+) [RHEA:14357]
  FMN + ATP + H(+) = FAD + diphosphate [RHEA:17237]
